Organism: Deinococcus marmoris. Proteins placed by automatic annotation (unreviewed entries).

Sub-pathway: CoA from (R)-pantothenate
Step 1 of 5: pantothenate kinase (EC 2.7.1.33). Genes: coaX (BOO71_0009202, A0A1U7NWK6)
  (R)-pantothenate + ATP = (R)-4'-phosphopantothenate + ADP + H(+) [RHEA:16373]
Step 3 of 5: phosphopantothenoylcysteine decarboxylase (EC 4.1.1.36); phosphopantothenate--cysteine ligase (CTP) (EC 6.3.2.5). Genes: coaBC (BOO71_0002701, A0A1U7P2U4)
  N-[(R)-4-phosphopantothenoyl]-L-cysteine + H(+) = (R)-4'-phosphopantetheine + CO2 [RHEA:16793]
  (R)-4'-phosphopantothenate + L-cysteine + CTP = N-[(R)-4-phosphopantothenoyl]-L-cysteine + CMP + diphosphate + H(+) [RHEA:19397]
Step 4 of 5: pantetheine-phosphate adenylyltransferase (EC 2.7.7.3). Genes: coaD (BOO71_0011218, A0A1U7NUN6)
  (R)-4'-phosphopantetheine + ATP + H(+) = 3'-dephospho-CoA + diphosphate [RHEA:19801]
Step 5 of 5: dephospho-CoA kinase (EC 2.7.1.24). Genes: coaE (BOO71_0014647, A0A1U7NRC4)
  3'-dephospho-CoA + ATP = ADP + CoA + H(+) [RHEA:18245]

Pathway: coenzyme A biosynthesis (cofactor biosynthesis) in Deinococcus marmoris.
